Organism: Brassica rapa FPsc
Source: Brapa_FPscCyc table of 20180702 (computationally predicted pathway/genome database)

Reactions in order:
1. H2O + α-D-glucopyranose 1-phosphate => phosphate + D-glucopyranose (EC 3.1.3.10; location: periplasm (sensu Gram-negative Bacteria), cytosol)
   enzyme: glucose-1-phosphatase, encoded by Brara.D01569
2. a ubiquinone [inner membrane (sensu Gram-negative Bacteria)] + D-glucopyranose [out] => a ubiquinol [inner membrane (sensu Gram-negative Bacteria)] + D-glucono-1,5-lactone [out] (EC 1.1.5.2; location: inner membrane (sensu Gram-negative Bacteria))
   enzyme: glucose dehydrogenase, encoded by Brara.F02173, Brara.G01468, Brara.G03301
3. D-glucono-1,5-lactone + H2O => H+ + D-gluconate (EC 3.1.1.17; spontaneous)
4. D-glucopyranose + ATP => D-glucopyranose 6-phosphate + ADP + H+ (EC 2.7.1.1, 2.7.1.2)
   enzyme: glucokinase, encoded by Brara.A00114, Brara.H01739
   follows step 1
5. α-D-glucopyranose 1-phosphate <=> D-glucopyranose 6-phosphate (EC 5.4.2.2)
   enzyme: phosphoglucomutase, encoded by Brara.J00743, Brara.I03257, Brara.H02219, Brara.G03004, Brara.B00718

Genes (11): Brara.D01569, Brara.F02173, Brara.G01468, Brara.G03301, Brara.A00114, Brara.H01739, Brara.J00743, Brara.I03257, Brara.H02219, Brara.G03004, Brara.B00718

The pathway described above is: glucose and glucose-1-phosphate degradation

Identifier: GLUCOSE1PMETAB-PWY
Pathway class: Sugar Degradation
Linked pathways: α-D-glucopyranose 1-phosphate -> glycogen degradation I -> D-galactose degradation I (Leloir pathway)
Evidence in the reference record: experimental

Summary (from the reference record of this pathway):
General Background

It is well known that Escherichia coli can use glucose as a sole source of carbon and energy. The D isomer of glucose is widely found in nature and the β-D-glucopyranose anomer is predominant in aqueous solution [Franks87]. Exogenous β-D-glucopyranose enters the cell through outer membrane porins and is then actively transported into the cell via the inner membrane phosphotransferase system (PTS) which transforms it into β-D-glucose 6-phosphate as it crosses the cell membrane. β-D-glucose 6-phosphate is also produced biosynthetically during gluconeogenesis. β-D-glucose 6-phosphate is one of the basic precursor metabolites for biosynthetic pathways. It is also a substrate for the central degradative pathways glycolysis and the pentose phosphate cycle.

Escherichia coli can also grow on exogenously supplied glucose-1-phosphate (minimal medium containing glucose 1-phosphate) as sole carbon source [PMID 1648777]. Endogenous α-D-glucopyranose 1-phosphate is an intermediate in the metabolism of glycogen and D-galactose. It is a building block for the sugar nucleotide UDP-α-D-glucose, which is used in some biosynthetic pathways. Reviewed by Mayer, C. and W. Boos in [ECOSAL] (see below).

About This Pathway

The dashed line connecting D-glucose with β-D-glucopyranose is meant to show that the pathway is possible, but incompletely defined. The anomeric form (α or β) of the D-glucose product of EC 3.1.3.10 is not specified by the EC and it was not found in the literature for the indicated phosphatases. However, if α-D-glucopyranose is produced, it may either spontaneously convert to β-D-glucopyranose, or Escherichia coli aldose-1-epimerase (mutarotase, EC 5.1.3.3) could convert it to β-D-glucopyranose [PMID 7966338] and in [PMID 4711601].

Substrates β-D-glucopyranose and α-D-glucopyranose 1-phosphate may be derived from exogenous sources, or endogenously produced, as indicated by the input pathway links. In general, the ability to utilize sugars and their modes of utilization are strain-dependent in Escherichia coli.

Exogenous β-D-glucopyranose uptake via the PTS curbs the utilization of other exogenous sugars, which is known as the glucose effect. This effect is lost if β-D-glucopyranose becomes limiting. Under these conditions β-D-glucopyranose can also enter the cell without phosphorylation, via outer membrane porins and the Mgl ABC transporter (not shown).

Endogenous β-D-glucopyranose can be produced by pathways for the degradation of glucose-containing disaccharides such as maltose (see pathway glycogen degradation I) α,α-trehalose, α-lactose and melibiose, as shown in the pathway links. In contrast to exogenous β-D-glucopyranose which is phosphorylated by the PTS, endogenous β-D-glucopyranose is phosphorylated by glucokinase before entering central metabolism, as shown in the pathway links (in [PMID 9023215]). More recently, a role for glucokinase and glucose in a complex regulatory mechanism for maltose utilization involving Glk, MalT, Mlc and PtsG has been proposed [PMID 19028900].

It is possible that high levels of β-D-glucopyranose could accumulate inside the cell under certain conditions. It has been shown that the maltose acetyltransferase product of gene maa efficiently acetylates both maltose and β-D-glucopyranose (not shown). Evidence suggests that acetylation could be a detoxification mechanism in which acetylated β-D-glucopyranose diffuses from the cell [PMID 7012137, 1856235].

There is evidence that β-D-glucopyranose can be oxidized to D-glucono-1,5-lactone (glucono-δ-lactone) by inner membrane glucose dehydrogenase. However, the fate of the D-glucono-1,5-lactone remains unclear. It has been reported that membrane vesicles from glucose-grown Escherichia coli oxidized glucose to gluconate in the presence of pyrroloquinoline quinone, a cofactor for glucose dehydrogenase [PMID 3926746]. A gluconolactonase (EC 3.1.1.17) has been partially characterized in Escherichia coli, but its D-gluconate product was not specifically identified [PMID 4625870] and no gene encoding this enzyme has been identified. D-gluconate can be degraded by a glucose utilization pathway that was described early [PMID 14882337], as shown in the pathway link. In addition, more recent work suggested possible excretion of D-gluconate although this compound was not specifically identified [PMID 20215780].

α-D-glucopyranose 1-phosphate is reversibly converted by phosphoglucomutase to α-D-glucose 6-phosphate. α-D-glucopyranose 1-phosphate is used in glycogen biosynthesis (see glycogen biosynthesis I (from ADP-D-Glucose)) and is produced during glycogen degradation (see glycogen degradation I). α-D-glucose 6-phosphate may spontaneously convert to β-D-glucose 6-phosphate in the physiological pH range [PMID 14275652]. In addition, a glucose-6-phosphate 1-epimerase had been identified in Escherichia coli ATCC 9637 that could catalyze this production of β-D-glucose 6-phosphate.

Several phosphatases may catalyze the production of D-glucose (anomeric form unspecified) from α-D-glucopyranose 1-phosphate. The product of gene agp is a periplasmic enzyme that scavenges glucose and allows Escherichia coli to grow with glucose-1-phosphate as sole carbon source [PMID 1648777] and in [PMID 12782623].

Reviewed in Mayer, C. and W. Boos (2005) "Hexose/Pentose and Hexitol/Pentitol Metabolism." EcoSal module 3.4.1 [ECOSAL].
